Membrane Lipid Metabolism in Lawsonia intracellularis PHE MN1 00
Subsystem of EMBL GEMs Lawsonia intracellularis PHE MN1 00, a genome-scale metabolic model of Lawsonia intracellularis PHE MN1 00. It holds 24 reactions and 5 genes.
The model file names no subsystems; reactions are grouped by the subsystem or pathway that their identifiers have in BiGG, VMH, KEGG or MetaCyc, so a group may be only a fragment of its pathway.

reaction | equation | compartment | EC | gene rule | PMID
ACCOAC: Acetyl-CoA carboxylase | Acetyl-CoA + ATP + Bicarbonate => ADP + H+ + Malonyl-CoA + Phosphate | cytosol | 6.4.1.2 | - | -
MCOATA: Malonyl-CoA-ACP transacylase | Acyl carrier protein + Malonyl-CoA <=> CoA + Malonyl-[acyl-carrier protein] | cytosol | 2.3.1.86 | WP_015353700.1 | -
KAS14: Beta-ketoacyl-ACP synthase | Acetyl-ACP + H+ + Malonyl-[acyl-carrier protein] => Acyl carrier protein + Acetoacetyl-ACP + CO2 | cytosol | 2.3.1.86 | WP_011526242.1 or WP_011526244.1 | -
ACOATA: Acetyl-CoA ACP transacylase | Acyl carrier protein + Acetyl-CoA <=> Acetyl-ACP + CoA | cytosol | 2.3.1.86 | WP_011526242.1 or WP_011526244.1 or (WP_011526244.1 and WP_015353679.1) | -
KAS15: Beta-ketoacyl-ACP synthase (2) | Acetyl-CoA + H+ + Malonyl-[acyl-carrier protein] => Acetoacetyl-ACP + CO2 + CoA | cytosol | 2.3.1.180 | WP_011526242.1 or WP_011526244.1 | -
MACPD: Malonyl-ACP decarboxylase | H+ + Malonyl-[acyl-carrier protein] => Acetyl-ACP + CO2 | cytosol | 4.1.1.87 | WP_011526242.1 or WP_011526244.1 | -
CTECOAI6: 3-cis-2-trans-enoyl-CoA isomerase | Tetradecenoyl-CoA (n-C14:1CoA) <=> Trans-Tetradec-2-enoyl-CoA | cytosol | 5.3.3.8 | WP_011527422.1 | -
ECOAH6: 3-hydroxyacyl-CoA dehydratase (3-hydroxytetradecanoyl-CoA) | (S)-3-Hydroxytetradecanoyl-CoA <=> H2O + Trans-Tetradec-2-enoyl-CoA | cytosol | 4.2.1.74 | - | -
CTECOAI7: 3-cis-2-trans-enoyl-CoA isomerase | Hexadecenoyl-CoA (n-C16:1CoA) <=> Trans-Hexadec-2-enoyl-CoA | cytosol | 5.3.3.8 | WP_011527422.1 | -
HACD6i: 3-hydroxyacyl-CoA dehydrogenase (3-oxotetradecanoyl-CoA) | (S)-3-Hydroxytetradecanoyl-CoA + NAD+ => 3-Oxotetradecanoyl-CoA + H+ + NADH | cytosol | 1.1.1.35 | WP_011527422.1 | -
HACD1: 3-hydroxyacyl-CoA dehydrogenase (acetoacetyl-CoA) | Acetoacetyl-CoA + H+ + NADH <=> (S)-3-Hydroxybutanoyl-CoA + NAD+ | cytosol | 1.1.1.35 | - | -
HACD1i: 3-hydroxyacyl-CoA dehydrogenase (acetoacetyl-CoA) | (S)-3-Hydroxybutanoyl-CoA + NAD+ => Acetoacetyl-CoA + H+ + NADH | cytosol | 1.1.1.35 | WP_011527422.1 | -
HACD2: 3-hydroxyacyl-CoA dehydrogenase (3-oxohexanoyl-CoA) | 3-Oxohexanoyl-CoA + H+ + NADH <=> (S)-3-Hydroxyhexanoyl-CoA + NAD+ | cytosol | 1.1.1.35 | - | -
HACD2i: 3-hydroxyacyl-CoA dehydrogenase (3-oxohexanoyl-CoA) | (S)-3-Hydroxyhexanoyl-CoA + NAD+ => 3-Oxohexanoyl-CoA + H+ + NADH | cytosol | 1.1.1.35 | WP_011527422.1 | -
HACD3: 3-hydroxyacyl-CoA dehydrogenase (3-oxooctanoyl-CoA) | 3-Oxooctanoyl-CoA + H+ + NADH <=> (S)-3-Hydroxyoctanoyl-CoA + NAD+ | cytosol | 1.1.1.35 | - | -
HACD3i: 3-hydroxyacyl-CoA dehydrogenase (3-oxooctanoyl-CoA) | (S)-3-Hydroxyoctanoyl-CoA + NAD+ => 3-Oxooctanoyl-CoA + H+ + NADH | cytosol | 1.1.1.35 | WP_011527422.1 | -
HACD4: 3-hydroxyacyl-CoA dehydrogenase (3-oxodecanoyl-CoA) | 3-Oxodecanoyl-CoA + H+ + NADH <=> (S)-3-Hydroxydecanoyl-CoA + NAD+ | cytosol | 1.1.1.35 | - | -
HACD4i: 3-hydroxyacyl-CoA dehydrogenase (3-oxodecanoyl-CoA) | (S)-3-Hydroxydecanoyl-CoA + NAD+ => 3-Oxodecanoyl-CoA + H+ + NADH | cytosol | 1.1.1.35 | WP_011527422.1 | -
HACD5: 3-hydroxyacyl-CoA dehydrogenase (3-oxododecanoyl-CoA) | 3-Oxododecanoyl-CoA + H+ + NADH <=> (S)-3-Hydroxydodecanoyl-CoA + NAD+ | cytosol | 1.1.1.35 | - | -
HACD5i: 3-hydroxyacyl-CoA dehydrogenase (3-oxododecanoyl-CoA) | (S)-3-Hydroxydodecanoyl-CoA + NAD+ => 3-Oxododecanoyl-CoA + H+ + NADH | cytosol | 1.1.1.35 | WP_011527422.1 | -
HACD7: 3-hydroxyacyl-CoA dehydrogenase (3-oxohexadecanoyl-CoA) | 3-Oxohexadecanoyl-CoA + H+ + NADH <=> (S)-3-Hydroxyhexadecanoyl-CoA + NAD+ | cytosol | 1.1.1.35 | - | -
HACD7i: 3-hydroxyacyl-CoA dehydrogenase (3-oxohexadecanoyl-CoA) | (S)-3-Hydroxyhexadecanoyl-CoA + NAD+ => 3-Oxohexadecanoyl-CoA + H+ + NADH | cytosol | 1.1.1.35 | WP_011527422.1 | -
HACD8: 3-hydroxyacyl-CoA dehydrogenase (3-oxooctadecanoyl-CoA), peroxisomal | 3-Oxooctadecanoyl-CoA + H+ + NADH <=> (S)-3-Hydroxyoctadecanoyl-CoA + NAD+ | cytosol | 1.1.1.35 | - | -
HACD8i: 3-hydroxyacyl-CoA dehydrogenase (3-oxooctadecanoyl-CoA) | (S)-3-Hydroxyoctadecanoyl-CoA + NAD+ => 3-Oxooctadecanoyl-CoA + H+ + NADH | cytosol | 1.1.1.35 | WP_011527422.1 | -

Genes: WP_011526242.1, WP_011526244.1, WP_015353679.1, WP_011527422.1, WP_015353700.1